Nutrient uptake > nitrogen assimilation > ammonium assimilation
Lonicera japonica, MapMan bin assignment (PLAZA 5.0)

Identifier: 25.1.4
Parent bin: Nutrient uptake > nitrogen assimilation
Child terms with annotated genes: Nutrient uptake > nitrogen assimilation > ammonium assimilation > glutamine synthetase activities (5); Nutrient uptake > nitrogen assimilation > ammonium assimilation > glutamate synthase activities (3)

Nutrient uptake > nitrogen assimilation > ammonium assimilation > glutamine synthetase activities (5):
Lj4A260T41, Lj2C519T13, Lj5A162T30, Lj6A664T61, Lj6A720G49

Nutrient uptake > nitrogen assimilation > ammonium assimilation > glutamate synthase activities (3):
- Lj1A1014G37
- Lj1A1093G56
- Lj3C907T3
